L-arginine degradation via AST pathway in Brevundimonas vancanneytii

Class: Amino-acid degradation. Proteins placed by automatic annotation (unreviewed entries).

Sub-pathway: L-glutamate and succinate from L-arginine
Step 2 of 5: N-succinylarginine dihydrolase (EC 3.5.3.23). Genes: astB (NCTC9239_01101, A0A4P1JZM0)
  N(2)-succinyl-L-arginine + 2 H2O + 2 H(+) = N(2)-succinyl-L-ornithine + 2 NH4(+) + CO2 [RHEA:19533]
